Glycoside Hydrolase family GH20
===============================

CAZy family.
Mechanism: Retaining e
Clan: GH-K
3D Structure Status: ( β / α ) 8 barrel
Catalytic Nucleophile/Base: carbonyl oxygen of C-2 acetamido group of substrate
Catalytic Proton Donor: Glu

Activities (name, then the residues and bonds around the reacting bond, then the reactant):
EC 3.2.1.52: b-N-acetylhexosaminidase [bDGlcpNAc/bDGalpNAc 1,X alcohol H2O
EC 3.2.1.53: b-N-acetylgalactosaminidase [bDGalpNAc 1,X alcohol H2O
EC 3.2.1.96: mannosyl-oligosaccharide endo-b-1,4-N-acetylglucosaminidase bDManp 1,4 bDGlcpNAc 1,4 bDGlcpNAc 1,X Asn H2O
EC 3.2.1.140: antigen b-1,3-lacto-N-biosidase [bDGalp 1,3 bDGlcpNAc 1,3 bDGalp 1,X alcohol H2O
EC 3.2.1.-: poly-N-acetylglucose endo-b-1,6-N-acetylglucosaminidase bDGlcpNAc 1,6 bDGlcpNAc 1,6 bDGlcpNAc 1,6 bDGlcpNAc H2O
EC 3.2.1.-: chitin exo-b-1,4-N-acetylglucosaminidase [bDGlcpNAc 1,4 bDGlcpNAc 1,4 bDGlcpNAc H2O
EC 3.2.1.-: b-N‐acetyl-lactosaminidase [bDGalp 1,4 bDGlcpNAc 1,X alcohol H2O
EC 3.2.1.-: b-N-Acetyl-(6-sulfo)-glucosaminidase [bDGlcpNAc_6S 1,X alcohol H2O
EC 3.2.1.-: poly-N-acetylglucose exo-b-1,6-N-acetylglucosaminidase [bDGlcpNAc 1,6 bDGlcpNAc 1,6 bDGlcpNAc H2O
EC 3.2.1.-: LNT2 b-1,4-N-acetylglucosidase [bDGlcpNAc 1,3 bDGalp 1,4 DGlcp H2O
EC 3.2.1.-: Lacto-N-biosidase b-N-acetylglucosaminidase [bDGalp 1,3 bDGlcpNAc 1,X alcohol H2O
Characterized enzymes:
dispersin B / β-1,6-N-acetylglucosaminidase (DspB; ApGH20), EC 3.2.1.- - Actinobacillus pleuropneumoniae IA1; GenBank AAT46094.1; UniProt Q6GYA5
lacto-N-biosidase (AcisGH20; NCTC12972_01135), EC 3.2.1.140 - Actinomyces israelii NCTC12972; GenBank VEG54434.1
chitobiase (NagA1), EC 3.2.1.52 - Aeromonas caviae CB101; GenBank CAH55822.1; UniProt Q659J9
β-N-acetylglucosaminidase (NagA;Nag-A) (Nag20A), EC 3.2.1.52 - Aeromonas hydrophila SUWA-9; GenBank BAD00143.1; UniProt Q75V90
β-N-acetylglucosaminidase (NagB;Nag-B), EC 3.2.1.52 - Aeromonas hydrophila SUWA-9; GenBank BAF76001.1; UniProt A7M7B5
β-N-acetylglucosaminidase, EC 3.2.1.52 - Aeromonas sp. 10S-24; GenBank BAA92145.1; UniProt Q9LC82
dispersin B / β-1,6-N-acetylglucosaminidase (DspB; AaGH20), EC 3.2.1.- - Aggregatibacter actinomycetemcomitans CU1000; GenBank AAP31025.1; UniProt Q840G9; PDB 1YHT
β-N-acetylhexosaminidase (Am 2446; Amuc_0369), EC 3.2.1.52 - Akkermansia muciniphila ATCC BAA-835; GenBank ACD04208.1; UniProt B2UN02; PDB 8PXT, 8PXU, 8PXV
β-N-acetylhexosaminidase (Am 0986; Amuc_0868), EC 3.2.1.52 - Akkermansia muciniphila ATCC BAA-835; GenBank ACD04701.1; UniProt B2UQG6; PDB 7CBN, 7CBO
β-N-acetylhexosaminidase (Am 2301; Amuc_2018), EC 3.2.1.52 - Akkermansia muciniphila ATCC BAA-835; GenBank ACD05828.1; UniProt B2UP57; PDB 6JE8, 6JEA, 6JEB
β-N-acetylhexosaminidase (Am2136; Am 0421; Amuc_2136), EC 3.2.1.52 - Akkermansia muciniphila ATCC BAA-835; GenBank ACD05945.1; UniProt B2UPR7; PDB 6JQF, 7EZT
bifunctional lacto-N-biosidase / N‐acetyl-lactosaminidase (AquiGH20; HN014_05325), EC 3.2.1.140, 3.2.1.- - Aquimarina sp. TRL1; GenBank QKX04353.1
β-N-acetylhexosaminidase (ArhaGH20; Arch_0158), EC 3.2.1.- - Arcanobacterium haemolyticum DSM 20595; GenBank ADH91921.1; UniProt D7BLX2
lacto-N-biosidase (AralGH20; AS189_01275), EC 3.2.1.140 - Arthrobacter alpinus ERGS4:06; GenBank ALO65373.1; UniProt A0A0S2LV73
chitobiase (Chb;ArChb), EC 3.2.1.52 - Arthrobacter sp. TAD20; GenBank CAB72127.1; UniProt Q9L448, G8K031, Q84ID8
β-N-acetylglucosaminidase (NahC; BF1736), EC 3.2.1.52 - Bacteroides fragilis YCH46; GenBank BAD48483.1; UniProt G8K030, Q84ID6
β-N-acetyl-6-sulfo-glucosaminidase (Btheta7330_03706), EC 3.2.1.- - Bacteroides thetaiotaomicron 7330; GenBank ALJ43236.1; UniProt A0A0P0FIE8, Q89ZI3; PDB 7DUP, 7DVA, 7DVB, 8BDP
β-N-acetylglucosaminidase (BT0459; BT_0459), EC 3.2.1.52 - Bacteroides thetaiotaomicron VPI-5482; GenBank AAO75566.1; UniProt A0A174QSL3, Q8AAK5; PDB 6Q63
β-N-acetylhexosaminidase (BT0460; BT_0460), EC 3.2.1.52 - Bacteroides thetaiotaomicron VPI-5482; GenBank AAO75567.1; UniProt Q8AAK4, Q8AAK8
β-N-acetylhexosaminidase (BT0506), EC 3.2.1.52 - Bacteroides thetaiotaomicron VPI-5482; GenBank AAO75613.1; UniProt Q8AAF9
lacto-N-triose II β-N-acetylhexosaminidase (BbhI), EC 3.2.1.52 - Bifidobacterium bifidum JCM 1254; GenBank BAI94822.1; UniProt D4QAP4
β-N-acetyl-6-sulfo-glucosaminidase (BbhII), EC 3.2.1.- - Bifidobacterium bifidum JCM 1254; GenBank BAI94823.1; UniProt D4QAP5; PDB 6YXZ, 6Z14, 7WDT, 7WDU
lacto-N-biosidase (LnbB), EC 3.2.1.140 - Bifidobacterium bifidum JCM 1254; GenBank ABZ78855.1; UniProt B3TLD6; PDB 4H04, 4JAW, 5BXP, 5BXR, 5BXS, 5BXT
β-N-acetylhexosaminidase / β-N-acetylglucosaminidase (Blon_0459), EC 3.2.1.52 - Bifidobacterium longum subsp. infantis ATCC 15697 = JCM 1222 = DSM 20088; GenBank ACJ51575.1; UniProt B7GN69
β-N-acetylhexosaminidase / β-N-acetylglucosaminidase (Blon_0732), EC 3.2.1.52 - Bifidobacterium longum subsp. infantis ATCC 15697 = JCM 1222 = DSM 20088; GenBank ACJ51836.1; UniProt B7GPV6
β-N-acetylhexosaminidase / β-N-acetylglucosaminidase (Blon_2355), EC 3.2.1.52 - Bifidobacterium longum subsp. infantis ATCC 15697 = JCM 1222 = DSM 20088; GenBank ACJ53413.1; UniProt B7GNQ7
β-1,6-N-acetylglucosaminidase (ChGH20) (partial), EC 3.2.1.- - Cardiobacterium hominis; GenBank WP_065422847.1
β-N-acetylhexosaminidase (CmHex187; Chb_2; ERS852383_05167), EC 3.2.1.52 - Catenibacterium mitsuokai 2789STDY5608825; GenBank CUP05872.1
β-N-acetylhexosaminidase (Hex20) (Hex20A), EC 3.2.1.52 - Cellulomonas fimi ATCC 484; GenBank AAQ05800.1; UniProt Q7WUL4
β-N-acetylglucosaminidase I (ChiI), EC 3.2.1.52 - Chitiniphilus shinanonensis SAY3; GenBank BAK53904.1; UniProt F8WSR7
β-N-acetylglucosaminidase (NAGase; CmNAGase), EC 3.2.1.52 - Chitinolyticbacter meiyuanensis SYBC-H1; GenBank QKX94056.1; UniProt A0A7D5C7R1
β-N-acetylglucosaminidase (Nag1), EC 3.2.1.52 - Enterobacter sp. G-1; GenBank BAA74506.1; UniProt Q9ZN69
endoglycosidase (EndoE;NdoE), EC 3.2.1.96 - Enterococcus faecalis HER1044; GenBank AAR20477.1; UniProt Q6U890, Q839P8; PDB 7PUL
bifunctional endo-β-N-acetylglucosaminidase / exo-β-N-acetylglucosaminidase (EndoE;OG1RF_10107), EC 3.2.1.52 - Enterococcus faecalis OG1RF; GenBank AEA92794.1
endo-N-glycosidase (EndoE;EF0114), EC 3.2.1.52, 3.2.1.96 - Enterococcus faecalis V583; GenBank AAO79989.1; UniProt Q839P8
β-N-acetylhexosaminidase (ErrhGH20; DM789_03770), EC 3.2.1.- - Erysipelothrix rhusiopathiae ML101; GenBank AWU41374.1
β-N-acetylhexosaminidase (TnHex189; DXA47_04250), EC 3.2.1.52 - Faecalimonas nexilis OF02-4LB / Tyzzerella nexilis OF02-4LB; GenBank RGY27941.1
β-N-acetylhexosaminidase (Nag2353; FlaNag2353; LXH21_11665) (partial), EC 3.2.1.52 - Flavobacterium algicola MBE-1; GenBank MCG9793124.1
β-N-acetylhexosaminidase (FjGH20; Fjoh_4556), EC 3.2.1.52 - Flavobacterium johnsoniae UW101; GenBank ABQ07555.1; UniProt A5FB64; PDB 6YHH
β-N-acetylglucosaminidase, EC 3.2.1.52 - Lacticaseibacillus casei ATCC 27092; GenBank BAA76352.1; UniProt Q9WXH9
dispersin (DispLp;DA077_06060), EC 3.2.1.- - Lactiplantibacillus paraplantarum AS-7; GenBank AVW10117.1; PDB 8QCE
β-N-acetylhexosaminidase (LnbA;L126168), EC 3.2.1.52 - Lactococcus lactis subsp. lactis Il1403; GenBank AAK05592.1; UniProt Q9CFI2
β-N-acetylhexosaminidase (HJ5Nag), EC 3.2.1.52 - Microbacterium sp. HJ5; GenBank ARJ33352.1; UniProt A0A1W6AQA7; PDB 7BWG
lacto-N-biosidase (MisoGH20; SAMN04489812_4641), EC 3.2.1.- - Microlunatus soli DSM 21800; GenBank SDT22083.1; UniProt A0A1H1YKY1
β-N-acetyl-6-sulfo-glucosaminidase (Niako_3494), EC 3.2.1.- - Niastella koreensis GR20-10; GenBank AEV99795.1; UniProt G8TKW6; PDB 8BAL
β-N-acetylhexosaminidase (OPIT5_18630), EC 3.2.1.52 - Opitutaceae bacterium TAV5; GenBank AHF94523.1; UniProt W0JBW2
β-hexosaminidase (Hex1T), EC 3.2.1.52 - Paenibacillus sp. TS12; GenBank BAI63641.1; UniProt D0VX21, D2KW09; PDB 3GH4, 3GH5, 3GH7, 3SUR, 3SUS, 3SUT, 3SUU, 3SUV, 3SUW
PastGH20 / PSTEL_19095, EC 3.2.1.53 - Paenibacillus stellifer DSM 14472; GenBank AIQ64904.1; UniProt A0A089N829
N‐acetyl-lactosaminidase (PafeGH20; IRI77_04675), EC 3.2.1.- - Paludibaculum fermentans P105; GenBank QOY89255.1; UniProt A0A7S7NT01
N‐acetyl-lactosaminidase (PadiGH20; HHO38_02500), EC 3.2.1.-, 3.2.1.- - Parabacteroides distasonis CBBP; GenBank QJE27270.1; UniProt A0A7L5EB83
β-N-acetylhexosaminidase 20A (PhNah20A; AX660_08750) (Nah20A), EC 3.2.1.52 - Paraglaciecola hydrolytica S66; GenBank KXI30078.1; UniProt A0A136A4A6
bifunctional lacto-N-biosidase / N‐acetyl-lactosaminidase (PlbaGH20; HED60_03330), EC 3.2.1.140, 3.2.1.- - Planctomycetales bacterium zrk34; GenBank QNN21342.1
β-N-acetylglucosaminidase (NahA;PG0043), EC 3.2.1.52 - Porphyromonas gingivalis W83; GenBank CAA55582.1; UniProt P49008
mucin-desulfating glycosidase / sulfoglycosidase / β-6-SO3-N-acetylglucosaminidase (SGL), EC 3.2.1.- - Prevotella sp. RS2; GenBank AAW30398.1; UniProt Q5MAH5; PDB 8BBL
β-N-acetylhexosaminidase, EC 3.2.1.52 - proteobacterium AI21; GenBank ABE96869.1; UniProt A1XNE6
β-N-acetylglucosaminidase B (Nag096), EC 3.2.1.52 - Pseudoalteromonas piscicida O-7; GenBank BAA06136.1; UniProt P49007
β-N-acetylhexosaminidase (Hex86), EC 3.2.1.52 - Pseudoalteromonas piscicida O-7; GenBank BAB84321.1; UniProt Q8VUM1
β-N-acetylglucosaminidase A (NagA), EC 3.2.1.52 - Pseudoalteromonas piscicida O-7; GenBank BAB17855.1; UniProt Q9FAC5
β-N-acetylhexosaminidase (OngA; L3Q70_19890), EC 3.2.1.52 - Pseudoalteromonas sp. CF6-2; GenBank UJX27506.1; UniProt A0A7D5J9A4
β-N-acetylglucosaminidase (ChiP), EC 3.2.1.52 - Pseudoalteromonas sp. S9 S91; GenBank AAC83238.1; UniProt Q9ZH38
β-N-acetylglucosaminidase 20B (HexB;Sde_3271) (Hex20B), EC 3.2.1.52 - Saccharophagus degradans 2-40; GenBank DAA01339.1; UniProt Q7PC48
β-N-acetylglucosaminidase 20A (HexA; Sde_3037) (Hex20A), EC 3.2.1.52 - Saccharophagus degradans 2-40; GenBank DAA01338.1; UniProt Q7PC49
chitobiase (Chb;Ctb;SmCHB;SmGH20A), EC 3.2.1.52 - Serratia marcescens 2170; GenBank AAB03808.1; UniProt Q54468; PDB 1C7S, 1C7T, 1QBA, 1QBB
β-N-acetylglucosaminidase (NaG; JB10Nag), EC 3.2.1.52 - Shinella sp. JB10; GenBank AQM74372.1; UniProt A0A5K5DGS8
β-N-acetylhexosaminidase (SnHex; Snas_0390), EC 3.2.1.52 - Stackebrandtia nassauensis DSM 44728; GenBank ADD40107.1; UniProt D3Q4E7
β-N-acetylhexosaminidase (Hex;StmHex;Smlt4027), EC 3.2.1.52 - Stenotrophomonas maltophilia K279a; GenBank CAQ47422.1; UniProt B2FUR2
β-N-acetylglucosaminidase (GcnA), EC 3.2.1.52 - Streptococcus gordonii FSS2; GenBank AAS02154.1; UniProt Q6ST21; PDB 2EPK, 2EPL, 2EPM, 2EPN, 2EPO
β-N-acetylglucosaminidase (StrH), EC 3.2.1.52 - Streptococcus pneumoniae ATCC 12213; GenBank AAC41450.1; UniProt P49610
β-N-acetylhexosaminidase (StrH;spr0057), EC 3.2.1.52 - Streptococcus pneumoniae R6; GenBank AAK98861.1; UniProt Q8DRL6; PDB 3RPM
β-N-acetylhexosaminidase (GH20C;SP2141;SP_2141), EC 3.2.1.52 - Streptococcus pneumoniae TIGR4; GenBank AAK76198.1; UniProt A0A0H2US73; PDB 5A69, 5A6A, 5A6B, 5A6J, 5A6K, 5AC4, 5AC5
β-N-acetylglucosaminidase (StrH;SP0057;SP_0057), EC 3.2.1.52 - Streptococcus pneumoniae TIGR4; GenBank AAK74246.1; UniProt P49610; PDB 2YL6, 2YL8, 2YLL, 4AZ5, 4AZ6, 4AZ7, 4AZB
β-N-acetylhexosaminidase (SaHEX; A7J05_RS24005), EC 3.2.1.52 - Streptomyces alfalfae ACCC 40021; GenBank AYR18867.1; UniProt A0A3G3NI51
exo-β-N-acetylhexosaminidase (SaHEX; NagZ4; SAV5268), EC 3.2.1.52 - Streptomyces avermitilis MA-4680 = NBRC 14893; GenBank BAC72980.1; UniProt Q82CS0
β-N-acetylhexosaminidase (HexA;SCO2786), EC 3.2.1.52 - Streptomyces coelicolor A3(2); GenBank CAB87223.1; UniProt Q9L068; PDB 4C7D, 4C7F, 4C7G
β-N-acetylhexosaminidase (SGR_4591), EC 3.2.1.52 - Streptomyces griseus subsp. griseus NBRC 13350; GenBank BAG21420.1; UniProt B1VVQ9
β-N-acetylglucosaminidase (Hex; SpHex), EC 3.2.1.52 - Streptomyces plicatus; GenBank AAC38798.3; UniProt O85361; PDB 1HP4, 1HP5, 1JAK, 1M01, 1M03, 1M04, 5FCZ, 5FD0
lacto-N-biosidase / N-acetyl-lactosaminidase (LnbS), EC 3.2.1.140 - Streptomyces sp. 142; GenBank AAD10478.1; UniProt Q9Z4I7; PDB 8HVB, 8HVC, 8HVD
β-N-acetylglucosaminidase C (NagC), EC 3.2.1.52 - Streptomyces thermoviolaceus OPC-520; GenBank BAC76622.1; UniProt Q83WL6
N-acetyl β-glucosaminidase (NagB), EC 3.2.1.52 - Streptomyces thermoviolaceus OPC-520; GenBank BAA88762.2; UniProt Q9RHV6
β-N-acetylglucosaminidase (HexA;NABGLU;TF2925;BFO_1923), EC 3.2.1.52 - Tannerella forsythia 92A2; GenBank AEW20137.1; UniProt G8UPN3, Q84FS9
Dispersin (DispTs2), EC 3.2.1.- - Terribacillus saccharophilus 9HTA[A]
dispersin GH20 (DispTs3), EC 3.2.1.- - Terribacillus saccharophilus NZ83GA; GenBank WRI53132.1; UniProt A0A075LPR4; PDB 8QAK
N‐acetyl-lactosaminidase (TrdeGH20; TDE_1723), EC 3.2.1.-, 3.2.1.- - Treponema denticola ATCC 35405; GenBank AAS12238.1; UniProt Q73LY9; PDB 9FYL, 9FYM
lacto-N-biosidase (TrpyGH20; CQ11_10535), EC 3.2.1.140 - Trueperella pyogenes TP6375; GenBank AHU90310.1; PDB 9FYN, 9FYO
β-N-acetylhexosaminidase (Hex1; SoMe-cHEX1), EC 3.2.1.52 - uncultured Actinomycetales bacterium; GenBank AKC34128.1; UniProt A0A0E3XI19
β-N-acetyl-galactosaminidase, EC 3.2.1.53 - uncultured bacterium; GenBank VTZ55054.1; UniProt A0A7M3PNM9
β-N-acetylhexosaminidase (Hex2; SoMe-cHEX2), EC 3.2.1.52 - uncultured Bacteroidota bacterium; GenBank AKC34129.1; UniProt A0A0E3XHF8
N-acetylhexosaminidase (ExoI), EC 3.2.1.52 - Vibrio furnissii; GenBank AAC44672.1; UniProt P96155
β-N-acetylglucosaminidase (Nag1; VhNag1), EC 3.2.1.52 - Vibrio harveyi 650; GenBank ADJ68332.1; UniProt D9ISD9
β-N-acetylglucosaminidase (Nag2; VhNag2; VhGlcNAcase), EC 3.2.1.52 - Vibrio harveyi 650; GenBank ADJ68333.1; UniProt D9ISE0; PDB 6EZR, 6EZS, 6EZT, 6K35
N-acetyl β-glucosaminidase (Chb), EC 3.2.1.52 - Vibrio harveyi B392; GenBank AAA88682.1; UniProt P13670
N-acetyl β-glucosaminidase (Chb), EC 3.2.1.52 - Vibrio parahaemolyticus ATCC 27969; GenBank AAA65915.1; UniProt Q60081
exo-β-N-acetylglucosaminidase (NixG;NahA;XCC2890), EC 3.2.1.52 - Xanthomonas campestris pv. campestris str. ATCC 33913; GenBank AAM42162.1; UniProt Q8P6S5
β-N-acetylglucosaminidase A (NagA; YPTB1123), EC 3.2.1.52 - Yersinia pseudotuberculosis IP 32953; GenBank CAH20363.1; UniProt Q66DC3
processing β-N-acetylglucosaminidase / α-subunit (Fdl;AmFDL) (partial), EC 3.2.1.52 - Apis mellifera; GenBank AIZ97749.1; UniProt A0A0A7NXB7
β-N-acetylhexosaminidase 2 (Hexo2; AtHex1; At1g05590) (plasma membrane), EC 3.2.1.52 - Arabidopsis thaliana; GenBank AAD30612.1; UniProt A0A5S9ST94, Q9SYK0
β-N-acetylhexosaminidase 3 (Hexo3; AtHex3; At1g65590) (plasma membrane), EC 3.2.1.52 - Arabidopsis thaliana; GenBank AAM91092.1; UniProt A0A654EL99, O04477, Q8L7S6
β-N-acetylhexosaminidase 1 (Hexo1; AtHex2; At3g55260) (vacuolar), EC 3.2.1.52 - Arabidopsis thaliana; GenBank BAE99290.1; UniProt A0A178VFV1, A7WM73, Q0WUA8, Q8LFK0, Q9M3C5
N-acetylglucosaminidase (NagA; AN1502.2), EC 3.2.1.52 - Aspergillus nidulans FGSC A4; GenBank EAA63815.1; UniProt A0A1U8QLR6, C8VMN3, G5EB27, Q9HGI3
β-N-acetylhexosaminidase (HexA), EC 3.2.1.52 - Aspergillus oryzae CCF 1066; GenBank AAM13977.1; UniProt Q8J2T0; PDB 5OAR
β-N-acetylglucosaminidase (NagA;HexA;AO090005000639), EC 3.2.1.52 - Aspergillus oryzae RIB40; GenBank BAC41255.1; UniProt Q2URY6, Q8J2T0
β-N-acetylglucosaminidase, EC 3.2.1.52 - URL Bombyx mandarina; GenBank AAG48701.1; UniProt Q9GPG8
[N-glycan specific] processing β-N-acetylglucosaminidase (Fdl;BmFDL), EC 3.2.1.52 - Bombyx mori; GenBank ACV89846.1; UniProt D3GGI8, D3GGI9, E1CG96
β-N-acetylglucosaminidase 3 / A (GlcNAcase3;BmGlcNAcase3), EC 3.2.1.52 - Bombyx mori; GenBank AAT99455.1; UniProt Q3L6N4
chitooligosaccharidolytic β-N-acetylglucosaminidase (BmChiGlcNAcase), EC 3.2.1.52 - Bombyx mori; GenBank AAC60521.1; UniProt P49010
β-N-acetylglucosaminidase 1 (GlcNAcase1;BmGlcNAcase1;BmHex3), EC 3.2.1.52 - Bombyx mori W1-PND; GenBank BAF52531.1; UniProt A4PHN6
β-N-acetylglucosaminidase 2 (GlcNAcase2;BmGlcNAcase2), EC 3.2.1.52 - Bombyx mori W1-PND; GenBank BAF52532.1; UniProt A4PHN7
processing β-N-acetylhexosaminidase (Hex-2;CeHEX-2;C14C11.3), EC 3.2.1.52 - Caenorhabditis elegans Bristol N2; GenBank AAA96105.3; UniProt G5EFL1, Q17977
processing β-N-acetylhexosaminidase (Hex-4;CeHEX-4;Y51F10.5), EC 3.2.1.52 - Caenorhabditis elegans Bristol N2; GenBank CCD73477.2; UniProt A7DY68, Q8WTK2
processing β-N-acetylhexosaminidase (Hex-5;CeHEX-5;Y70D2A.2), EC 3.2.1.52 - Caenorhabditis elegans Bristol N2; GenBank CAA22078.2; UniProt A7DY69, G5EEC8, Q9XW90
processing β-N-acetylhexosaminidase (Hex-3;CeHEX-3;Y39A1C.4), EC 3.2.1.52 - Caenorhabditis elegans Bristol N2; GenBank CAA19506.3; UniProt A7DY67, G5EDG9, Q9XXE8
β-N-acetylglucosaminidase (Hex1), EC 3.2.1.52 - Candida albicans A72; GenBank AAA34346.2; UniProt P43077
β-D-N-acetylhexosaminidase 1 (β-Hex), EC 3.2.1.52 - Capsicum annuum; GenBank ADU20405.1; UniProt E7BYE4
β-N-acetylglucosaminidase, EC 3.2.1.52 - Choristoneura fumiferana; GenBank AAX94571.1; UniProt Q52H16
N-acetyl-β-D-glucosaminidase (Nag1;Cr-Nag1), EC 3.2.1.52 - Clonostachys rosea IK726 IBT 9371; GenBank ABC73393.1; UniProt A2SW08
β-N-acetylhexosaminidase / chitobiase (Hex1;CpHEX1), EC 3.2.1.52 - Coccidioides posadasii SILVEIRA; GenBank ABB18373.1; UniProt E9DFH0, Q309C3
N-acetyl β-glucosaminidase (α-chain) (NagA), EC 3.2.1.52 - Dictyostelium discoideum; GenBank AAA33230.1; UniProt P13723
β-N-acetylhexosaminidase 2 / b(2)-subunit (Hexo2;Hex2;CG1787), EC 3.2.1.52 - Drosophila melanogaster; GenBank AAF46406.1; UniProt Q9W3C4
β-N-acetylhexosaminidase 1 / b(1)-subunit (Hexo1;Hex1;CG1318), EC 3.2.1.52 - Drosophila melanogaster; GenBank AAF47881.1; UniProt Q0E8H9, Q8IRB6, Q8MSS9, Q95S03, Q9VZE3
processing β-N-acetylglucosaminidase / α-subunit (Fdl;DmFDL;CG8824;Dmel_CG8824), EC 3.2.1.52 - Drosophila melanogaster; GenBank AAM29423.1; UniProt A0A0B4LF89, A0A0B4LG91, A0A4P7VJW3, A9UN21, H5V8F4, Q8WSF3
β-N-acetylglucosaminidase A / α-subunit (HexA;Hex-A;Bex-1;EHI_148130), EC 3.2.1.52 - Entamoeba histolytica HM-1:IMSS; GenBank CAE46968.1; UniProt C4LSY3, P49009
β-N-acetylglucosaminidase / β-hexosaminidase A (α-chain) (HexA), EC 3.2.1.52 - Homo sapiens; GenBank AAB00965.1; UniProt A0A0S2Z3L7, A0A0S2Z3U8, A0A0S2Z3W3, B4DVA7, B4DVL8, P06865, Q9BVJ8; PDB 2GJX, 2GK1
β-N-acetylglucosaminidase B (β-chain) (HexB), EC 3.2.1.52 - Homo sapiens; GenBank AAA52645.1; UniProt A0A024RAJ6, P07686, Q5URX0; PDB 1NOU, 1NOW, 1NP0, 1O7A, 2GJX, 2GK1, 3LMY, 5BRO
β-N-acetylhexosaminidase (LeHex20B), EC 3.2.1.52 - Lentinula edodes; GenBank BAQ21906.1; UniProt A0A0B6VLP0
N-acetylhexosaminidase (LeHex20A) (Hex20A), EC 3.2.1.52 - Lentinula edodes H600; GenBank BAM42836.1; UniProt K0IQT3
β-N-acetylglucosaminidase (Nag1;LmNAG1), EC 3.2.1.52 - Locusta migratoria; GenBank AFZ76982.1; UniProt L0APJ7
β-N-acetylglucosaminidase, EC 3.2.1.52 - Manduca sexta; GenBank AAQ97603.1; UniProt Q6UJX7
β-N-acetylglucosaminidase (α-chain) / β-hexosaminidase A (HexA), EC 3.2.1.52 - Mus musculus; GenBank AAC53246.1; UniProt P29416, Q3THQ0, Q3TKF6, Q3TVI2, Q3TW10, Q3TXV7, Q3U936, Q3UCP6, Q8BNS6, Q91XG3
β-N-acetylglucosaminidase (β-chain) / β-hexosaminidase B (HexB), EC 3.2.1.52 - Mus musculus; GenBank AAA18776.1; UniProt P20060, Q3TXR9
β-N-acetylhexosaminidase (Cts4; UM00695; UMAG_00695), EC 3.2.1.52 - Mycosarcoma maydis 521; GenBank KIS72287.1; UniProt A0A0D1CH40
N-acetylglucosaminidase, EC 3.2.1.52 - Neotyphodium sp. FCB-2004; GenBank AAU29327.1; UniProt Q643Y1
β-N-acetylhexosaminidase (Fdl;OfFDL), EC 3.2.1.52 - Ostrinia furnacalis; GenBank ADF97235.1; UniProt D6PW84
β-N-acetylhexosaminidase (Hex1; OfHex1), EC 3.2.1.52 - Ostrinia furnacalis; GenBank ABI81756.1; UniProt Q06GJ0; PDB 3NSM, 3NSN, 3OZO, 3OZP, 3S6T, 3VTR, 3WMB, 3WMC, 5Y0V, 5Y1B
β-N-acetylhexosaminidase (Hex2;OfHEX2), EC 3.2.1.52 - Ostrinia furnacalis; GenBank ABO65045.1; UniProt A4LAF9
hexosaminidase 3 (Hex3;OfHex3), EC 3.2.1.52 - Ostrinia furnacalis; GenBank ABV79901.1; UniProt A8IDA5
β-N-acetylglucosaminidase, EC 3.2.1.52 - Penaeus vannamei; GenBank ACR23316.1; UniProt C4P6W6
β-N-acetylhexosaminidase (NagA;Hex;Pen ch 20), EC 3.2.1.52 - Penicillium chrysogenum; GenBank AAF00010.1; UniProt Q02352, Q9URR8
β-N-acetylhexosaminidase (Hex;PoHex), EC 3.2.1.52 - Penicillium oxalicum CCF 1959 / CCF 3438; GenBank ABY57948.1; UniProt E3NYM0
β-N-acetylglucosaminidase 3 (HexA;Hex;GlcNAcase3;SfGlcNAcase3), EC 3.2.1.52 - Spodoptera frugiperda; GenBank ABA27426.1; UniProt B6CI24, Q3LS76
β-N-acetylglucosaminidase 2 (HexB;Hex;SfHex), EC 3.2.1.52 - Spodoptera frugiperda; GenBank ABA27427.1; UniProt Q2Q1D2, Q3LS75
β-N-acetylglucosaminidase 1 (GlcNAcase1;SfGlcNAcase1), EC 3.2.1.52 - Spodoptera frugiperda; GenBank ABB76924.1; UniProt Q2Q1D3
processing β-N-acetylglucosaminidase (Fdl;SfFDL;Sf-Fdl), EC 3.2.1.52 - Spodoptera frugiperda; GenBank ACA30398.1; UniProt B1P868
β-N-acetylhexosaminidase (HexB), EC 3.2.1.52 - Sus scrofa; GenBank CAA63123.1; UniProt D0G6X8, Q29548
β-N-acetylhexosaminidase (HexTF), EC 3.2.1.52 - Talaromyces flavus CCF2686; GenBank AEQ33603.1; UniProt G5DAA0
β-hexosaminidase (Bhex), EC 3.2.1.52 - Tetrahymena thermophila; GenBank CAD55811.1; UniProt Q8IEV5
β-N-acetylglucosaminidase (Nag2;TRIATDRAFT_41039), EC 3.2.1.52 - Trichoderma atroviride IMI 206040; GenBank EHK46127.1; UniProt G9NTT9
β-N-acetylglucosaminidase (Nag1;Nag70;Chit73), EC 3.2.1.52 - Trichoderma atroviride P1; GenBank AAB50829.1; UniProt P87258
β-N-acetylglucosaminidase (Nag2) (fragment), EC 3.2.1.52 - Trichoderma atroviride P1; GenBank ABC95196.1; UniProt Q0ZLH7
exo-chitinase 1 (Exc1), EC 3.2.1.52 - Trichoderma harzianum; GenBank AAB47060.1; UniProt P78738
exo-chitinase 2 (Exc2), EC 3.2.1.52 - Trichoderma harzianum; GenBank AAB47061.1; UniProt P78739
hexosaminidase (Exc1y), EC 3.2.1.52 - Trichoderma harzianum T-Y; GenBank CAC85402.1; UniProt Q8NIN7
hexosaminidase (Exc2y), EC 3.2.1.52 - Trichoderma harzianum T-Y; GenBank CAC85401.1; UniProt Q8NIN6
β-N-acetylglucosaminidase (Nag1;TRIREDRAFT_21725), EC 3.2.1.52 - Trichoderma reesei QM6a RutC30ΔU3; GenBank EGR50812.1; UniProt G0RDP2
β-N-acetylhexosaminidase (HEX-2; TsHEX-2; M514_07548), EC 3.2.1.52 - Trichuris suis; GenBank KFD67184.1; UniProt A0A085NCI8; PDB 8QK1
exochitinase 2 (Zm.15748;ZmExo2;LOC100280178;ZM_BFb0204B20), EC 3.2.1.52 - Zea mays B73; GenBank ACF87335.1; UniProt B4FYZ2, B8A2C4
β-N-acetylglucosaminidase (25_1), EC 3.2.1.52 - uncultured organism; GenBank AGU10374.1
chitobiase, EC 3.2.1.52 - Aeromonas hydrophila; GenBank AAG28494.1; UniProt Q9F9B4
β-N-acetylglucosaminidase (NahA;PG0043), EC 3.2.1.52 - Porphyromonas gingivalis W83; GenBank AAQ65295.1; UniProt P49008
transglycosylative enzyme (Hex99), EC 2.4.1.- - Pseudoalteromonas piscicida; GenBank BAA84281.1; UniProt Q9R6Y9
β-N-acetylglucosaminidase 20B (HexB;Sde_3271) (Hex20B), EC 3.2.1.52 - Saccharophagus degradans 2-40; GenBank ABD82526.1; UniProt Q7PC48
β-N-acetylglucosaminidase 20A (HexA; Sde_3037) (Hex20A), EC 3.2.1.52 - Saccharophagus degradans 2-40; GenBank ABD82294.1; UniProt Q7PC49
β-N-acetylhexosaminidase (Hex56), EC 3.2.1.52 - Streptomyces olivaceoviridis; GenBank CAC34802.1; UniProt Q9ACN7
β-N-acetylglucosaminidase (HexA), EC 3.2.1.52 - Tannerella forsythia ATCC 43037; GenBank AAO33832.1; UniProt Q84FS9
N-acetyl β-glucosaminidase (Hex), EC 3.2.1.52 - Vibrio vulnificus ATCC 27562; GenBank AAA27527.1; UniProt Q04786
β-N-acetylhexosaminidase (Hexo3;AtHex3;At1g65590) (plasma membrane), EC 3.2.1.52 - Arabidopsis thaliana; GenBank AAB60911.1; UniProt O04477, Q8L7S6
β-N-acetylhexosaminidase 1 (Hexo1;AtHex2;At3g55260) (vacuolar), EC 3.2.1.52 - Arabidopsis thaliana; GenBank AAM61367.1; UniProt Q0WUA8, Q8LFK0, Q9M3C5
N-acetylglucosaminidase (NagA;AN1502.2), EC 3.2.1.52 - Aspergillus nidulans FGSC A4; GenBank BAB13330.1; UniProt C8VMN3
processing β-N-acetylhexosaminidase (Hex-1;T14F9.3), EC 3.2.1.52 - Caenorhabditis elegans Bristol N2; GenBank AAA91263.1; UniProt Q22492
processing β-N-acetylhexosaminidase (Hex-4;Y51F10.5), EC 3.2.1.52 - Caenorhabditis elegans Bristol N2; GenBank AAL35732.2; UniProt A7DY68
processing β-N-acetylhexosaminidase (Hex-3;Y39A1C.4), EC 3.2.1.52 - Caenorhabditis elegans Bristol N2; GenBank CAA19506.2; UniProt Q9XXE8
processing β-N-acetylglucosaminidase / α-subunit (Fdl;CG8824;Dmel_CG8824), EC 3.2.1.52 - Drosophila melanogaster; GenBank AAF58500.2; UniProt Q8WSF3
β-N-acetylglucosaminidase A (Hex-A;Bex-1), EC 3.2.1.52 - Entamoeba histolytica HM-1:IMSS; GenBank AAA80165.1; UniProt P49009
N-acetyl β-glucosaminidase (β-chain), EC 3.2.1.52 - Felis catus; GenBank AAB30707.2; UniProt O18795, P49614
β-N-acetylglucosaminidase / β-hexosaminidase A (α-chain) (HexA), EC 3.2.1.52 - Homo sapiens; GenBank AAA51827.1; UniProt Q9BVJ8; PDB 2GJX, 2GK1
β-N-acetylglucosaminidase B (β-chain) (HexB), EC 3.2.1.52 - Homo sapiens; GenBank AAA51828.1; PDB 1NOU, 1NOW, 1NP0, 1O7A, 2GJX, 2GK1, 3LMY
β-hexosaminidase (short fragment), EC 3.2.1.52 - Lagenorhynchus acutus; GenBank AAF98706.1; UniProt Q9GJW3
β-hexosaminidase (short fragment), EC 3.2.1.52 - Lagenorhynchus obliquidens; GenBank AAF98688.1; UniProt Q9GJW1
β-hexosaminidase (short fragment), EC 3.2.1.52 - Lagenorhynchus obscurus; GenBank AAF98697.1; UniProt Q9GJW2
N-acetyl β-glucosaminidase (α-chain), EC 3.2.1.52 - Mus musculus; GenBank AAA18775.1; UniProt Q8BNS6, Q91XG3
β-N-acetylhexosaminidase (HexB), EC 3.2.1.52 - Sus scrofa; GenBank BAI47712.1; UniProt Q29548